Protein translocation > peroxisome > PEX19 insertion system
Triticum aestivum, MapMan bin assignment (PLAZA 5.0)

Identifier: 23.4.2
Parent bin: Protein translocation > peroxisome
Child terms with annotated genes: Protein translocation > peroxisome > PEX19 insertion system > chaperone component PEX19 (5); Protein translocation > peroxisome > PEX19 insertion system > membrane anchor component PEX3 (3); Protein translocation > peroxisome > PEX19 insertion system > PEX3-recruiting component PEX16 (3)

Protein translocation > peroxisome > PEX19 insertion system > chaperone component PEX19 (5):
LOC123046388, LOC123119545, LOC123127939, LOC123137692, LOC123145031

Protein translocation > peroxisome > PEX19 insertion system > membrane anchor component PEX3 (3):
LOC123119097, LOC123110094, LOC123101981

Protein translocation > peroxisome > PEX19 insertion system > PEX3-recruiting component PEX16 (3):
LOC123135962 LOC123143467 LOC123131948
